Organism: Geodermatophilus africanus. Proteins placed by automatic annotation (unreviewed entries).

Sub-pathway: sulfite from sulfate
Step 2 of 3: adenylyl-sulfate kinase (EC 2.7.1.25). Genes: cysC (SAMN05660209_03504, A0A1H3M1W0)
  adenosine 5'-phosphosulfate + ATP = 3'-phosphoadenylyl sulfate + ADP + H(+) [RHEA:24152]

Pathway: hydrogen sulfide biosynthesis (sulfur metabolism) in Geodermatophilus africanus.
